Heparin biosynthesis in Aotus nancymaae

Class: Glycan metabolism. Proteins placed by automatic annotation (unreviewed entries).

Member: heparosan-N-sulfate-glucuronate 5-epimerase (EC 5.1.3.17). Genes: ENSANAG00000035686.1 (A0A2K5ET43)
  [heparosan-N-sulfate](n) = [heparan-N-sulfate](n) [RHEA:20197]
Member: [heparan sulfate]-glucosamine N-sulfotransferase (EC 2.8.2.8). Genes: ENSANAG00000029326.1 (A0A2K5DQL4)
  alpha-D-glucosaminyl-[heparan sulfate](n) + 3'-phosphoadenylyl sulfate = N-sulfo-alpha-D-glucosaminyl-[heparan sulfate](n) + adenosine 3',5'-bisphosphate + 2 H(+) [RHEA:21980]
Other members. Genes: ENSANAG00000012345.1 (A0A2K5BYQ2), ENSANAG00000035245.1 (A0A2K5EQD2), ENSANAG00000036048.1 (A0A2K5EV60)
